# Other glycan degradation - Cyanobacterium stanieri
KEGG pathway csn00511
Organism: Cyanobacterium stanieri (Prokaryotes > Bacteria > Cyanobacteriota > Cyanobacterium)
Derived from the reference map by orthology, which does not show that the pathway is active here.
Class: Metabolism > Glycan biosynthesis and metabolism

Genes:
  Cyast_2623: Alpha-mannosidase [K01191; EC 3.2.1.24]
  Cyast_1832: Glucosylceramidase [K17108; EC 3.2.1.45]
